Riboflavin biosynthesis in Legionella spiritensis

Class: Cofactor biosynthesis. Proteins placed by automatic annotation (unreviewed entries).

Sub-pathway: 2-hydroxy-3-oxobutyl phosphate from D-ribulose 5-phosphate
Step 1 of 1: 3,4-dihydroxy-2-butanone-4-phosphate synthase (EC 4.1.99.12); GTP cyclohydrolase II (EC 3.5.4.25). Genes: ribA (Lspi_1002, A0A0W0Z7K6)
  D-ribulose 5-phosphate = (2S)-2-hydroxy-3-oxobutyl phosphate + formate + H(+) [RHEA:18457]
  GTP + 4 H2O = 2,5-diamino-6-hydroxy-4-(5-phosphoribosylamino)-pyrimidine + formate + 2 phosphate + 3 H(+) [RHEA:23704]

Sub-pathway: 5-amino-6-(D-ribitylamino)uracil from GTP
Step 2 of 4: diaminohydroxyphosphoribosylaminopyrimidine deaminase (EC 3.5.4.26); 5-amino-6-(5-phosphoribosylamino)uracil reductase (EC 1.1.1.193). Genes: ribD (Lspi_1004, A0A0W0Z6U4)
  2,5-diamino-6-hydroxy-4-(5-phosphoribosylamino)-pyrimidine + H2O + H(+) = 5-amino-6-(5-phospho-D-ribosylamino)uracil + NH4(+) [RHEA:21868]
  5-amino-6-(5-phospho-D-ribitylamino)uracil + NADP(+) = 5-amino-6-(5-phospho-D-ribosylamino)uracil + NADPH + H(+) [RHEA:17845]

Sub-pathway: riboflavin from 2-hydroxy-3-oxobutyl phosphate and 5-amino-6-(D-ribitylamino)uracil
Step 1 of 2: 6,7-dimethyl-8-ribityllumazine synthase (EC 2.5.1.78). Genes: ribH (Lspi_1001, A0A0W0Z6T4)
  (2S)-2-hydroxy-3-oxobutyl phosphate + 5-amino-6-(D-ribitylamino)uracil = 6,7-dimethyl-8-(1-D-ribityl)lumazine + phosphate + 2 H2O + H(+) [RHEA:26152]

Not placed at a step:
Other members. Genes: Lspi_1362 (A0A0W0Z5Y7)
